Pyruvate fermentation in Ewingella americana

Class: Fermentation. Proteins placed by automatic annotation (unreviewed entries).

Sub-pathway: formate from pyruvate
Step 1 of 1: formate C-acetyltransferase (EC 2.3.1.54). Genes: pflB (EAH77_02425, A0A502GVX3)
  formate + acetyl-CoA = pyruvate + CoA [RHEA:11844]
